Glycosylphosphatidylinositol (GPI)-anchor biosynthesis - Magallana angulata (Portugese oyster)
KEGG pathway canu00563
Organism: Magallana angulata (Portugese oyster) (Eukaryotes > Animals > other Protostomes > Mollusks)
The steps and any description are KEGG's general ones. This genome's genes are matched to them by orthology.
Class: Metabolism > Glycan biosynthesis and metabolism

GPI-anchor remodeling (module M00983, complete in this genome)
Step 1: C22970 => C22971. C22970 + H2O <=> C22971 + Hexadecanoic acid (R13398, EC 3.-.-.-). Catalysed by GPI inositol-deacylase: 128165104.
Step 2: C22971 => C22963. C22971 + H2O <=> C22963 + Ethanolamine phosphate (R13399, EC 3.1.-.-). Catalysed by ethanolamine phosphate phosphodiesterase: 128188693.
Step 3: C22963 => C22964. C22963 + H2O <=> C22964 + Unsaturated fatty acid (R13394, EC 3.1.1.-). Catalysed by post-GPI attachment to proteins factor 3: 128162937.
Step 4: C22964 => C22965. C22964 + Stearoyl-CoA <=> C22965 + CoA (R13396, EC 2.3.1.-). Catalysed by post-GPI attachment to proteins factor 2: 128191245, 128193123.

GPI-anchor biosynthesis, core oligosaccharide (module M00065, partly present)
Step 1: 1-Phosphatidyl-D-myo-inositol => (GlcNAc)1 (Ino-P)1. UDP-N-acetyl-D-glucosamine + 1-Phosphatidyl-D-myo-inositol <=> UDP + G00143 (R05916, EC 2.4.1.198). Catalysed by phosphatidylinositol N-acetylglucosaminyltransferase subunit A: 128188105; phosphatidylinositol N-acetylglucosaminyltransferase subunit H: 128175915; phosphatidylinositol N-acetylglucosaminyltransferase subunit C: 128156742; phosphatidylinositol N-acetylglucosaminyltransferase subunit Q: 128167477.
Step 2: (GlcNAc)1 (Ino-P)1 => (GlcN)1 (Ino-P)1. G00143 + H2O <=> G00144 + Acetate (R05917, EC 3.5.1.89). Catalysed by N-acetylglucosaminylphosphatidylinositol deacetylase: 128187479.
Step 3: (GlcN)1 (Ino-P)1 => (GlcN)1 (Ino(acyl)-P)1. G00144 + Palmitoyl-CoA <=> G00145 + CoA (R05918, EC 2.3.-.-). Catalysed by glucosaminylphosphatidylinositol acyltransferase: 128168186.
Step 4: (GlcN)1 (Ino(acyl)-P)1 => (GlcN)1 (Ino(acyl)-P)1 (Man)1. Dolichyl phosphate D-mannose + G00145 <=> Dolichyl phosphate + G00146 (R05919, EC 2.4.1.-). Catalysed by GPI mannosyltransferase 1 subunit M: 128188866; GPI mannosyltransferase 1 subunit X: 128167650.
Step 5: (GlcN)1 (Ino(acyl)-P)1 (Man)1 <=> (GlcN)1 (Ino(acyl)-P)1 (Man)2. G00146 + Dolichyl phosphate D-mannose <=> G13128 + Dolichyl phosphate (R12350, EC 2.4.1.-). Catalysed by GPI mannosyltransferase 2: 128159182.
Step 6: (GlcN)1 (Ino(acyl)-P)1 (Man)2 <=> (GlcN)1 (Ino(acyl)-P)1 (Man)2 (EtN)1 (P)1. G13128 + Phosphatidylethanolamine <=> G00148 + 1,2-Diacyl-sn-glycerol (R12351, EC 2.7.-.-). Catalysed by GPI ethanolamine phosphate transferase 1: 128187894.
Step 7: (GlcN)1 (Ino(acyl)-P)1 (Man)2 (EtN)1 (P)1 => (GlcN)1 (Ino(acyl)-P)1 (Man)3 (EtN)1 (P)1. Dolichyl phosphate D-mannose + G00148 <=> Dolichyl phosphate + G00149 (R05922, EC 2.4.1.-). Catalysed by GPI mannosyltransferase 3: 128167137.
Step 8: (GlcN)1 (Ino(acyl)-P)1 (Man)3 (EtN)1 (P)1 => (GlcN)1 (Ino(acyl)-P)1 (Man)3 (EtN)2 (P)2. Phosphatidylethanolamine + G00149 <=> 1,2-Diacyl-sn-glycerol + G13044 (R08107, EC 2.7.-.-). Catalysed by GPI ethanolamine phosphate transferase 2/3 subunit F: 128176647; GPI ethanolamine phosphate transferase 3 subunit O: 128177776.
Step 9: (GlcN)1 (Ino(acyl)-P)1 (Man)3 (EtN)2 (P)2 => (GlcN)1 (Ino(acyl)-P)1 (Man)3 (EtN)3 (P)3. Phosphatidylethanolamine + G13044 <=> 1,2-Diacyl-sn-glycerol + G13152 (R12702, EC 2.7.-.-). Catalysed by GPI ethanolamine phosphate transferase 2/3 subunit F: 128176647; ethanolamine phosphate transferase 2 subunit G: 128167339.

Further reactions
- (GlcN)1 (Ino-P)1 => 6-(alpha-D-glucosaminyl)-1D-myo-inositol. G00144 + H2O <=> 6-(alpha-D-glucosaminyl)-1D-myo-inositol + Phosphatidate (R06623, EC 3.1.4.50). Catalysed by glycosylphosphatidylinositol phospholipase D: 128165758, 128165906, 128166993.
- Dolichyl phosphate D-mannose + (GlcN)1 (Ino(acyl)-P)1 (Man)3 (EtN)1 (P)1 => (GlcN)1 (Ino(acyl)-P)1 (Man)4 (EtN)1 (P)1. Dolichyl phosphate D-mannose + G00149 <=> Dolichyl phosphate + G00140 (R07129, EC 2.4.1.-). Catalysed by GPI mannosyltransferase 4: 128184314.
- (GlcN)1 (Ino(acyl)-P)1 (Man)4 (EtN)1 (P)1 + Phosphatidylethanolamine => (GlcN)1 (Ino(acyl)-P)1 (Man)4 (EtN)2 (P)2. Phosphatidylethanolamine + G00140 <=> 1,2-Diacyl-sn-glycerol + G00141 (R05923, EC 2.7.-.-). Catalysed by GPI ethanolamine phosphate transferase 2/3 subunit F: 128176647; GPI ethanolamine phosphate transferase 3 subunit O: 128177776.
- (GlcN)1 (Ino(acyl)-P)1 (Man)4 (EtN)2 (P)2 + Phosphatidylethanolamine => (GlcN)1 (Ino(acyl)-P)1 (Man)4 (EtN)3 (P)3. Phosphatidylethanolamine + G00141 <=> 1,2-Diacyl-sn-glycerol + G00151 (R05924, EC 2.7.-.-). Catalysed by GPI ethanolamine phosphate transferase 2/3 subunit F: 128176647; ethanolamine phosphate transferase 2 subunit G: 128167339.
- C22972 => Hexadecanoic acid + C22966. C22972 + H2O <=> C22966 + Hexadecanoic acid (R12687, EC 3.-.-.-). Catalysed by GPI inositol-deacylase: 128165104.

Other genes on the map
- 128190017: glycosylphosphatidylinositol anchor attachment 1 protein-like [K05289]
- 128156616: GPI-anchor transamidase-like [K05290]
- 128181602: GPI transamidase component PIG-S-like [K05291]
- 128190024: GPI transamidase component PIG-T-like [K05292]
- 128190399: phosphatidylinositol glycan anchor biosynthesis class U protein-like [K05293]

Modules complete in this genome
- GPI-anchor remodeling (M00983)
